Gut microbiome atlas model msp_1177: Propanoate metabolism
Organism: unclassified Ruminococcaceae (metagenomic species pangenome msp_1177)
6 reactions.
The model file names no subsystems; reactions are grouped by the subsystem or pathway that their identifiers have in BiGG, VMH, KEGG or MetaCyc, so a group may be only a fragment of its pathway.

- NADH + H+ + 2-Oxobutyrate → NAD + 2-Hydroxybutyrate in the cytosol. 2-Hydroxybutyrate:NAD+ oxidoreductase (EC 1.1.1.27), no gene assigned.
- Glycerone-phosphate → Phosphate + H+ + 2-Oxopropanal in the cytosol. Glycerone-phosphate phospho-lyase (EC 4.2.3.3), no gene assigned.
- Lactoyl-CoA ⇌ H2O + Acrylyl-CoA in the cytosol. Lactoyl-CoA hydro-lyase (EC 4.2.1.54), no gene assigned.
- CoA + 2-Oxobutyrate → Formate + Propionyl-CoA in the cytosol. Acetyl-CoA:formate C-acetyltransferase (EC 2.3.1.54), no gene assigned.
- Phosphate + H+ + Propionyl-CoA ⇌ CoA + Propionyl phosphate in the cytosol. acetyl-CoA:phosphate acetyltransferase (EC 2.3.1.8), no gene assigned.
- ADP + Propionyl phosphate → ATP + H+ + Propionate in the cytosol. ATP:acetate phosphotransferase (EC 2.7.2.1, 2.7.2.15), no gene assigned.